# Axon guidance - Tupaia chinensis (Chinese tree shrew)
KEGG pathway tup04360
Organism: Tupaia chinensis (Chinese tree shrew) (Eukaryotes > Animals > Mammals > Scandentia)
Genes are placed on KEGG's reference pathway by orthology. The organism may not use every step.
Class: Organismal Systems > Development and regeneration

Axon guidance represents a key stage in the formation of neuronal network. Axons are guided by a variety of guidance factors, such as netrins, ephrins, Slits, and semaphorins. These guidance cues are read by growth cone receptors, and signal transduction pathways downstream of these receptors converge onto the Rho GTPases to elicit changes in cytoskeletal organization that determine which way the growth cone will turn.

Interactions and regulation (reference wiring, genes placed by orthology)
NTNG1 binds LRRC4C.
NTN1 activates DCC and the complex of DCC + UNC5D group (UNC5D, UNC5A, UNC5C, UNC5B).
DCC activates PLCG1/PLCG2.
DCC activates PTK2 by phosphorylation.
DCC binds NCK1.
NCK1 binds PAK1 group (PAK1, PAK2, PAK3, PAK4, PAK5, PAK6).
PTK2 activates FYN and SRC.
SRC activates RAC1/RAC2/RAC3 and CDC42.
CDC42 activates PAK1 group and ABLIM1 group (ABLIM1, ABLIM3, ABLIM2, 102497243 [ABLIM]).
RAC1/RAC2/RAC3 activates PAK1 group and ABLIM1 group.
FYN activates RAC1/RAC2/RAC3 and CDC42.
FYN inhibits RHOA.
RHOA activates ROCK1/ROCK2.
PLCG1/PLCG2 indirectly activates Calcium cation.
Calcium cation activates PPP3CB group (PPP3CB, PPP3CA, PPP3CC, PPP3R1, PPP3R2).
PPP3CB group activates NFATC2/NFATC3/NFATC4 by dephosphorylation.
NTNG2 binds LRRC4.
RGMA activates NEO1.
NEO1 activates PTK2.
NEO1 binds ARHGEF12.
PTK2 indirectly activates RHOA.
ROCK1/ROCK2 activates MYL5 group (MYL5, MYL9, 102470799 [MYL12], 102471526 [MYL12]) by phosphorylation.
PTK2 activates DCC and UNC5D group by phosphorylation.
UNC5D group binds PTPN11/102498455 [PTPN11].
SRC activates DCC and UNC5D group by phosphorylation.
EFNA2 group (EFNA2, EFNA1, EFNA4, EFNA5) activates RASA1, FYN and EPHA1 group (EPHA1, EPHA2, EPHA3, EPHA4, EPHA5, EPHA6, EPHA7, EPHA8).
EPHA1 group activates ABL1, RASA1 and NGEF.
NGEF activates RHOA.
NGEF inhibits RAC1/RAC2/RAC3 and CDC42.
RASA1 inhibits HRAS/KRAS/NRAS.
HRAS/KRAS/NRAS indirectly activates MAPK3/MAPK1.
ABL1 activates ENAH.
EFNB1/EFNB2/EFNB3 activates NCK2 and EPHB1 group (EPHB1, EPHB2, EPHB3, EPHB4, EPHB6).
EFNB1/EFNB2/EFNB3 binds RGS3.
RGS3 inhibits GNAI2/GNAI3/GNAI1.
NCK2 activates PTK2.
EPHB1 group activates ABL1, RASA1 and NGEF.
CXCL12 activates CXCR4.
CXCR4 activates GNAI2/GNAI3/GNAI1.
SLIT1 activates ROBO2 and ROBO1.
ROBO1 activates SRGAP3/SRGAP2/SRGAP1 and the complex of NCK2 + PAK1 group.
The complex of NCK2 + PAK1 group activates RAC1/RAC2/RAC3.
SRGAP3/SRGAP2/SRGAP1 inhibits CDC42.
ROBO2 activates SRGAP3/SRGAP2/SRGAP1 and the complex of NCK2 + PAK1 group.
SLIT2 activates ROBO2 and ROBO1.
ROBO3 inhibits ROBO1.
ABL1 activates ENAH, ROBO2 and ROBO1 by phosphorylation.
PAK1 group binds NCK2.
SEMA3C group (SEMA3C, SEMA3A, SEMA3E, SEMA3F, SEMA3D, SEMA3B, SEMA3G) activates NRP1.
L1CAM activates NRP1.
FES activates PLXNA4 group (PLXNA4, PLXNA3, PLXNA1, PLXNA2, 102468553 [PLXNA]) and the complex of DPYSL2 + DPYSL5 by phosphorylation.
PLXNA4 group activates RAC1/RAC2/RAC3.
PLXNA4 group binds RND1 and NRP1.
PAK1 group activates LIMK1/LIMK2 by phosphorylation.
LIMK1/LIMK2 inhibits CFL1 group (CFL1, 102474139 [CFL], 102485706 [CFL], 102501036 [CFL]) by phosphorylation.
RND1 inhibits RHOA.
FYN activates PLXNA4 group and CDK5 by phosphorylation.
CDK5 activates DPYSL2 by phosphorylation.
RHOD inhibits RND1.
RHOD binds PLXNA4 group.
DPYSL5 binds DPYSL2.
GSK3B activates DPYSL2 by phosphorylation.
SEMA4C group (SEMA4C, SEMA4D, SEMA4G, SEMA4B, SEMA4A, SEMA4F) activates PLXNB3/PLXNB2/PLXNB1.
PLXNB3/PLXNB2/PLXNB1 inhibits RAC1/RAC2/RAC3 and RRAS.
PLXNB3/PLXNB2/PLXNB1 binds MET, RND1 and ARHGEF12.
RRAS activates RHOA.
RHOA indirectly activates RAF1.
ARHGEF12 activates RHOA.
RND1 activates RHOA.
SEMA7A activates PLXNC1 and ITGB1.
ITGB1 indirectly activates PTK2.
PTK2 indirectly activates MAPK3/MAPK1.
SHH activates PTCH1 and BOC.
PTCH1 activates SMO.
SMO activates PRKCA.
SMO indirectly activates Calcium cation.
Calcium cation activates PRKCA.
PRKCA activates ILK by phosphorylation.
BOC activates SMO.
SMO indirectly activates FYN/SRC by phosphorylation.
WNT5B/WNT5A activates FZD3 and RYK.
RYK indirectly activates Calcium cation.
Calcium cation activates CAMK2B group (CAMK2B, CAMK2D, CAMK2A, CAMK2G).
FZD3 indirectly activates Calcium cation.
WNT4 activates FZD3.
FZD3 indirectly activates PIK3CA group (PIK3CA, PIK3CD, PIK3CB, PIK3R2, PIK3R3, PIK3R1, 106736453 [PIK3CA_B_D]).
PIK3CA group indirectly activates PDPK1.
PDPK1 indirectly activates the complex of PRKCZ + PARD6G/PARD6B/PARD6A + PARD3.
The complex of PRKCZ + PARD6G/PARD6B/PARD6A + PARD3 inhibits GSK3B by phosphorylation.
The complex of BMP7 + GDF7 activates the complex of 102496847 [BMPR1B] + BMPR2.
The complex of 102496847 [BMPR1B] + BMPR2 activates LIMK1.
LIMK1 inhibits CFL1 group by phosphorylation.
TRPC1 group (TRPC1, TRPC3, TRPC4, TRPC5, TRPC6) activates BMPR2.
PPP3CB group activates SSH2/SSH3/SSH1.
SSH2/SSH3/SSH1 activates CFL1 group by dephosphorylation.
PARD3 binds the complex of PRKCZ + PARD6G/PARD6B/PARD6A.

Genes
WNT4 (102493340): Wnt family member 4 [K00408]
WNT5B (102467720): Wnt family member 5B [K00444]
WNT5A (102489573): Wnt family member 5A [K00444]
PIK3CA (102483329): phosphatidylinositol 4,5-bisphosphate 3-kinase catalytic subunit alpha isoform [K00922; EC 2.7.1.153]
PIK3CD (102500530): phosphatidylinositol-4,5-bisphosphate 3-kinase catalytic subunit delta [K00922; EC 2.7.1.153]
PIK3CB (102502163): phosphatidylinositol-4,5-bisphosphate 3-kinase catalytic subunit beta [K00922; EC 2.7.1.153]
106736453: phosphatidylinositol 4,5-bisphosphate 3-kinase catalytic subunit alpha isoform-like [K00922; EC 2.7.1.153]
PLCG1 (102469651): phospholipase C gamma 1 [K01116; EC 3.1.4.11]
CDK5 (102497253): cyclin dependent kinase 5 [K02090; EC 2.7.11.22]
FZD3 (102474963): frizzled class receptor 3 [K02329]
PIK3R2 (102469401): phosphoinositide-3-kinase regulatory subunit 2 [K02649]
PIK3R3 (102484444): phosphoinositide-3-kinase regulatory subunit 3 [K02649]
PIK3R1 (102484500): phosphoinositide-3-kinase regulatory subunit 1 [K02649]
PRKCA (102495954): protein kinase C alpha [K02677; EC 2.7.11.13]
HRAS (102493230): HRas proto-oncogene, GTPase [K02833]
GSK3B (102476038): glycogen synthase kinase 3 beta [K03083; EC 2.7.11.26]
CXCR4 (102472005): C-X-C motif chemokine receptor 4 [K04189]
PARD3 (102493456): par-3 family cell polarity regulator [K04237]
PPP3CB (102478627): protein phosphatase 3 catalytic subunit beta [K04348; EC 3.1.3.16]
PPP3CA (102478870): protein phosphatase 3 catalytic subunit alpha [K04348; EC 3.1.3.16]
PPP3CC (102480885): protein phosphatase 3 catalytic subunit gamma [K04348; EC 3.1.3.16]
RASA1 (102503100): RAS p21 protein activator 1 [K04352]
RAF1 (102497488): Raf-1 proto-oncogene, serine/threonine kinase [K04366; EC 2.7.11.1]
MAPK3 (102483057): mitogen-activated protein kinase 3 [K04371; EC 2.7.11.24]
MAPK1 (102496453): mitogen-activated protein kinase 1 [K04371; EC 2.7.11.24]
RAC1 (102479102): ras-related C3 botulinum toxin substrate 1 (rho family, small GTP binding protein Rac1) [K04392]
CDC42 (102488344): cell division cycle 42 [K04393]
PAK1 (102495430): p21 (RAC1) activated kinase 1 [K04409; EC 2.7.11.1]
PAK2 (102472173): p21 (RAC1) activated kinase 2 [K04410; EC 2.7.11.1]
RHOA (102487039): ras homolog family member A [K04513]
ROCK1 (102481136): Rho associated coiled-coil containing protein kinase 1 [K04514; EC 2.7.11.39]
CAMK2B (102472689): calcium/calmodulin dependent protein kinase II beta [K04515; EC 2.7.11.17]
CAMK2D (102482912): calcium/calmodulin dependent protein kinase II delta [K04515; EC 2.7.11.17]
CAMK2A (102494625): calcium/calmodulin dependent protein kinase II alpha [K04515; EC 2.7.11.17]
CAMK2G (102503259): calcium/calmodulin dependent protein kinase II gamma [K04515; EC 2.7.11.17]
GNAI2 (102475420): G protein subunit alpha i2 [K04630]
GNAI3 (102476737): G protein subunit alpha i3 [K04630]
GNAI1 (102479323): G protein subunit alpha i1 [K04630]
BMPR2 (102472860): bone morphogenetic protein receptor type 2 [K04671; EC 2.7.11.30]
TRPC1 (102480366): transient receptor potential cation channel subfamily C member 1 [K04964]
TRPC3 (102477304): transient receptor potential cation channel subfamily C member 3 [K04966]
TRPC4 (102498780): transient receptor potential cation channel subfamily C member 4 [K04967]
TRPC5 (102468729): transient receptor potential cation channel subfamily C member 5 [K04968]
TRPC6 (102495983): transient receptor potential cation channel subfamily C member 6 [K04969]
MET (102485847): MET proto-oncogene, receptor tyrosine kinase [K05099; EC 2.7.10.1]
EPHA1 (102497061): EPH receptor A1 [K05102; EC 2.7.10.1]
EPHA2 (102487364): EPH receptor A2 [K05103; EC 2.7.10.1]
EPHA3 (102484093): EPH receptor A3 [K05104; EC 2.7.10.1]
EPHA4 (102473428): EPH receptor A4 [K05105; EC 2.7.10.1]
EPHA5 (102500108): EPH receptor A5 [K05106; EC 2.7.10.1]
EPHA6 (102479623): EPH receptor A6 [K05107; EC 2.7.10.1]
EPHA7 (102474133): EPH receptor A7 [K05108; EC 2.7.10.1]
EPHA8 (102492928): EPH receptor A8 [K05109; EC 2.7.10.1]
EPHB1 (102478875): EPH receptor B1 [K05110; EC 2.7.10.1]
EPHB2 (102484138): EPH receptor B2 [K05111; EC 2.7.10.1]
EPHB3 (102498423): EPH receptor B3 [K05112; EC 2.7.10.1]
EPHB4 (102480872): EPH receptor B4 [K05113; EC 2.7.10.1]
EPHB6 (102499973): EPH receptor B6 [K05114; EC 2.7.10.1]
RYK (102496656): receptor-like tyrosine kinase [K05128; EC 2.7.10.1]
EFNA2 (102468360): ephrin A2 [K05462]
EFNA1 (102477308): ephrin A1 [K05462]
EFNA4 (102477745): ephrin A4 [K05462]
EFNA5 (102502764): ephrin A5 [K05462]
EFNB1 (102474439): ephrin-B [K05463]
EFNB2 (102492352): ephrin-B [K05463]
EFNB3 (102502532): ephrin-B [K05463]
FYN (102498676): FYN proto-oncogene, Src family tyrosine kinase [K05703; EC 2.7.10.2]
SRC (102491807): SRC proto-oncogene, non-receptor tyrosine kinase [K05704; EC 2.7.10.2]
ITGB1 (102489284): integrin subunit beta 1 [K05719]
PTK2 (102483369): protein tyrosine kinase 2 [K05725; EC 2.7.10.2]
PAK3 (102500036): p21 (RAC1) activated kinase 3 [K05733; EC 2.7.11.1]
PAK4 (102499692): p21 (RAC1) activated kinase 4 [K05734; EC 2.7.11.1]
PAK6 (102493316): p21 (RAC1) activated kinase 6 [K05735; EC 2.7.11.1]
PAK5 (102474805): p21 (RAC1) activated kinase 5 [K05736; EC 2.7.11.1]
LIMK1 (102482698): LIM domain kinase 1 [K05743; EC 2.7.11.1]
LIMK2 (102477125): LIM domain kinase 2 [K05744; EC 2.7.11.1]
ENAH (102498679): enabled homolog (Drosophila) [K05746]
102474139: cofilin-2-like [K05765]
102485706: cofilin-2-like [K05765]
CFL1 (102494762): cofilin 1 [K05765]
102501036: cofilin-1 [K05765]
SSH2 (102469990): slingshot protein phosphatase 2 [K05766; EC 3.1.3.16, 3.1.3.48]
SSH3 (102481176): slingshot protein phosphatase 3 [K05766; EC 3.1.3.16, 3.1.3.48]
SSH1 (102486728): slingshot protein phosphatase 1 [K05766; EC 3.1.3.16, 3.1.3.48]
PLCG2 (102483786): phospholipase C gamma 2 [K05859; EC 3.1.4.11]
PARD6G (102478144): par-6 family cell polarity regulator gamma [K06093]
PARD6B (102482877): par-6 family cell polarity regulator beta [K06093]
PARD6A (102483224): par-6 family cell polarity regulator alpha [K06093]
PTCH1 (102471693): patched 1 [K06225]
SMO (102498407): smoothened, frizzled class receptor [K06226]
PPP3R1 (102474096): protein phosphatase 3 regulatory subunit B, alpha [K06268]
PPP3R2 (102478386): protein phosphatase 3 regulatory subunit B, beta [K06268]
ILK (102473651): integrin linked kinase [K06272; EC 2.7.11.1]
PDPK1 (102497633): 3-phosphoinositide dependent protein kinase 1 [K06276; EC 2.7.11.1]
SEMA4C (102469572): semaphorin 4 [K06521]
SEMA4D (102471444): semaphorin 4 [K06521]
SEMA4G (102482662): semaphorin 4 [K06521]
SEMA4B (102485762): semaphorin 4 [K06521]
SEMA4A (102493015): semaphorin 4 [K06521]
SEMA4F (102500030): semaphorin 4 [K06521]
SEMA7A (102491128): semaphorin 7 [K06529]
L1CAM (102474808): L1 cell adhesion molecule [K06550]
PLXNC1 (102482846): plexin C [K06572]
ABL1 (102470554): ABL proto-oncogene 1, non-receptor tyrosine kinase [K06619; EC 2.7.10.2]
NRP1 (102489967): neuropilin 1 [K06724]
ROBO1 (102474489): roundabout, axon guidance receptor 1 [K06753]
ROBO2 (102467906): roundabout, axon guidance receptor 2 [K06754]
ROBO3 (102479074): roundabout, axon guidance receptor 3 [K06755]
DCC (102482591): deleted in colorectal carcinoma [K06765]
NEO1 (102499336): neogenin 1 [K06766]
PLXNA4 (102467684): plexin A [K06820]
102468553: plexin A [K06820]
PLXNA3 (102476341): plexin A [K06820]
PLXNA1 (102488280): plexin A [K06820]
PLXNA2 (102498411): plexin A [K06820]
PLXNB3 (102476474): plexin B [K06821]
PLXNB2 (102487180): plexin B [K06821]
PLXNB1 (102488435): plexin B [K06821]
SLIT1 (102479497): slit 1 [K06838]
SLIT2 (102478818): slit 2 [K06839]
SEMA3C (102480575): semaphorin 3 [K06840]
SEMA3A (102480873): semaphorin 3 [K06840]
SEMA3E (102481299): semaphorin 3 [K06840]
SEMA3F (102482988): semaphorin 3 [K06840]
SEMA3D (102484679): semaphorin 3 [K06840]
SEMA3B (102486477): semaphorin 3 [K06840]
SEMA3G (102496573): semaphorin 3 [K06840]
SEMA5B (102482122): semaphorin 5 [K06841]
SEMA5A (102488473): semaphorin 5 [K06841]
SEMA6B (102478917): semaphorin 6 [K06842]
SEMA6D (102479441): semaphorin 6 [K06842]
SEMA6A (102483966): semaphorin 6 [K06842]
SEMA6C (102497963): semaphorin 6 [K06842]
NTN1 (102485500): netrin 1 [K06843]
NTN3 (102488492): netrin 3 [K06844]
NTN4 (102493012): netrin 4 [K06845]
PTPN11 (102485136): protein tyrosine phosphatase, non-receptor type 11 [K07293; EC 3.1.3.48]
102498455: tyrosine-protein phosphatase non-receptor type 11-like [K07293; EC 3.1.3.48]
NCK1 (102496748): NCK adaptor protein 1 [K07365]
ABLIM1 (102478273): actin-binding LIM protein [K07520]
ABLIM3 (102482373): actin-binding LIM protein [K07520]
ABLIM2 (102487019): actin-binding LIM protein [K07520]
102497243: actin-binding LIM protein [K07520]
UNC5D (102473498): netrin receptor unc-5 [K07521]
UNC5A (102475577): netrin receptor unc-5 [K07521]
UNC5C (102497271): netrin receptor unc-5 [K07521]
UNC5B (102499914): netrin receptor unc-5 [K07521]
NTNG1 (102487946): netrin G1 [K07522]
LRRC4C (102476466): leucine rich repeat containing 4C [K07523]
RGS3 (102485094): regulator of G-protein signalling 3 [K07524]
NGEF (102471590): neuronal guanine nucleotide exchange factor [K07525]
SRGAP3 (102479450): SLIT-ROBO Rho GTPase activating protein 3 [K07526]
SRGAP2 (102480193): SLIT-ROBO Rho GTPase activating protein 2 [K07526]
SRGAP1 (102485604): SLIT-ROBO Rho GTPase activating protein 1 [K07526]
FES (102470300): FES proto-oncogene, tyrosine kinase [K07527; EC 2.7.10.2]
DPYSL2 (102486043): dihydropyrimidinase like 2 [K07528]
DPYSL5 (102487509): dihydropyrimidinase like 5 [K07529]
RHOD (102478041): Ras homolog gene family, member D [K07530]
RND1 (102501410): Rho family GTPase 1 [K07531]
ARHGEF12 (102469549): Rho guanine nucleotide exchange factor 12 [K07532]
KRAS (102500069): KRAS proto-oncogene, GTPase [K07827]
NRAS (102496534): neuroblastoma RAS viral oncogene homolog [K07828]
RRAS (102491386): related RAS viral (r-ras) oncogene homolog [K07829]
RAC2 (102495436): ras-related C3 botulinum toxin substrate 2 (rho family, small GTP binding protein Rac2) [K07860]
RAC3 (102494727): ras-related C3 botulinum toxin substrate 3 (rho family, small GTP binding protein Rac3) [K07861]
CXCL12 (102499711): C-X-C motif chemokine ligand 12 [K10031]
SHH (102483981): sonic hedgehog [K11988]
MYL5 (102494842): myosin light chain 5 [K12753]
MYL9 (102483320): myosin light chain 9 [K12755]
102470799: myosin regulatory light polypeptide 9 [K12757]
102471526: myosin regulatory light chain 12B [K12757]
102496847: bone morphogenetic protein receptor type-1B [K13578; EC 2.7.11.30]
LRRC4 (102470678): leucine rich repeat containing 4 [K16351]
NTNG2 (102503362): netrin G2 [K16359]
BMP7 (102500358): bone morphogenetic protein 7 [K16621]
NFATC2 (102478659): nuclear factor of activated T-cells 2 [K17332]
NFATC3 (102498127): nuclear factor of activated T-cells 3 [K17333]
NFATC4 (102468121): nuclear factor of activated T-cells 4 [K17334]
ROCK2 (102490242): Rho associated coiled-coil containing protein kinase 2 [K17388; EC 2.7.11.39]
PRKCZ (102503329): protein kinase C zeta [K18952; EC 2.7.11.13]
NCK2 (102497440): NCK adaptor protein 2 [K19862]
GDF7 (102471138): growth differentiation factor 7 [K20013]
BOC (102499066): brother of CDO [K20020]
RGMA (102471341): repulsive guidance molecule family member a [K23096]
